Pectin degradation in Cucumis melo

Class: Glycan metabolism. Proteins placed by automatic annotation (unreviewed entries).

Sub-pathway: 2-dehydro-3-deoxy-D-gluconate from pectin
Step 1 of 5: pectinesterase (EC 3.1.1.11). Genes: LOC103482536 (A0A1S3ASJ4), LOC103483059 (A0A1S3AUB3), LOC103482964 (A0A1S3AUZ6), LOC103483369 (A0A1S3AVG1), LOC103483370 (A0A1S3AVW4), LOC103483865 (A0A1S3AY67), LOC103483896 (A0A1S3AY88), LOC103483986 (A0A1S3AYJ9), LOC103484595 (A0A1S3B018), LOC103486534 (A0A1S3B6F5), LOC103487980 (A0A1S3BBW3), LOC103488419 (A0A1S3BDA4), LOC103489353 (A0A1S3BFR9), LOC103491453 (A0A1S3BMG4), LOC103492140 (A0A1S3BNY2), LOC103492141 (A0A1S3BPI8), LOC103492268 (A0A1S3BQQ1), LOC103492397 (A0A1S3BRI5), LOC103493043 (A0A1S3BRY7), LOC103492791 (A0A1S3BSI2), LOC103492792 (A0A1S3BSU3), LOC103493398 (A0A1S3BUR4), LOC103497005 (A0A1S3C544), LOC103497470 (A0A1S3C644), LOC103497833 (A0A1S3C7B6), LOC103497582 (A0A1S3C861), LOC103499202 (A0A1S3CBU9), LOC103499204 (A0A1S3CCA5), LOC103499351 (A0A1S3CCA7), LOC103500003 (A0A1S3CF26), LOC103501278 (A0A1S3CIB1), LOC103502900 (A0A1S3CNF2), LOC103503231 (A0A1S3CP85), LOC103503665 (A0A1S3CQK8), LOC107990290 (A0A1S3CR27), LOC103503798 (A0A1S3CR40), LOC103503817 (A0A1S3CSH2), LOC103504549 (A0A1S3CSS2), LOC103491454 (A0A1S4DXM9), LOC103500802 (A0A1S4E3R0)
  [(1->4)-alpha-D-galacturonosyl methyl ester](n) + n H2O = [(1->4)-alpha-D-galacturonosyl](n) + n methanol + n H(+) [RHEA:22380]

Not placed at a step:
Other members. Genes: LOC103483506 (A0A1S3AWX2), LOC103483993 (A0A1S3AY03), LOC103483978 (A0A1S3AY18), LOC103484628 (A0A1S3AZR0), LOC103485080 (A0A1S3B1W2), LOC103487022 (A0A1S3B8R7), LOC103487738 (A0A1S3BB18), LOC103488907 (A0A1S3BF07), LOC103489090 (A0A1S3BFK5), LOC103489433 (A0A1S3BGT0), LOC103489868 (A0A1S3BGV0), LOC103489803 (A0A1S3BH56), LOC103490630 (A0A1S3BKA0), LOC103496402 (A0A1S3C3Z5), LOC103496461 (A0A1S3C4R4), LOC103498129 (A0A1S3C8C5), LOC103499643 (A0A1S3CD05), LOC103499488 (A0A1S3CDJ9), LOC103499678 (A0A1S3CDL2), LOC103499642 (A0A1S3CEP7), LOC103500832 (A0A1S3CH45), LOC107992235 (A0A1S4E5T0)
